Pathway: Mannose type O-glycan biosynthesis - Dactylosporangium fulvum
KEGG pathway dfu00515
Organism: Dactylosporangium fulvum (Prokaryotes > Bacteria > Actinomycetota > Dactylosporangium)
The steps and any description are KEGG's general ones. This genome's genes are matched to them by orthology.
Class: Metabolism > Glycan biosynthesis and metabolism

Biosynthesis of mammalian O-mannosyl glycans is initiated by the transfer of mannose from mannose-P-Dol to serine or threonine residue, followed by extensions with N-acetylglucosamine (GlcNAc) and galactose (Gal) to generate core M1, M2 and M3 glycans. Core M1 and M2 glycans can then be further attached by fucose residues, sialic acid terminals and sulfatded glucuroinc acid terminals. Core M3 glycan is involved in the synthesis of alpha-dystroglycan, a heavily glycosylated protein found in muscle and brain tissues. Core M3 glycan contains a tandem repeat of ribitol 5-phosphate (Rbo5P) and -alpha3-GlcA-beta3-Xyl- repeating structures. Defects of genes encoding core glycans and modified core M3 glycans are associated with various congenital diseases, such as muscular dystrophies caused by reduced O-mannosylation of alpha-dystroglycan in skeletal muscles.

## Reactions
- Dolichyl phosphate D-mannose + [Protein]-L-serine => (Man)1 (Ser/Thr)1. Dolichyl phosphate D-mannose + [Protein]-L-serine <=> Dolichyl phosphate + G13027 (R07620, EC 2.4.1.109). Catalysed by dolichyl-phosphate-mannose-protein mannosyltransferase: Dfulv_04870, Dfulv_27070.
